A KEGG organism pathway
Organism: Theropithecus gelada (gelada) (Eukaryotes > Animals > Mammals > Primates)
The steps and any description are KEGG's general ones. This genome's genes are matched to them by orthology.

## Interactions and regulation (reference wiring, genes placed by orthology)
- Acetylcholine activates CHRM3.
- CHRM3 activates GNAQ.
- GNAQ activates PLCB3 group (PLCB3, PLCB2, PLCB1, PLCB4).
- PLCB3 group activates D-myo-Inositol 1,4,5-trisphosphate.
- D-myo-Inositol 1,4,5-trisphosphate activates ITPR1/ITPR2/ITPR3.
- Diacylglycerol activates PLCB3 group and PRKCA/PRKCB/PRKCG.
- PRKCA/PRKCB/PRKCG activates EZR by phosphorylation.
- EZR binds ACTG1 group (ACTG1, ACTB, 112611351 [ACTB_G1], 112617717 [ACTB_G1], 112629346 [ACTB_G1], 112630227 [ACTB_G1]).
- GAST activates CCKBR.
- CCKBR activates GNAQ.
- Calcium cation activates CALML6 group (CALML6, CALM3, CALML4, CALM1, CALML3, CALML5, CALM2, 112631384 [CALM]).
- CALML6 group activates CAMK2B group (CAMK2B, CAMK2D, CAMK2A, CAMK2G) and MYLK3 group (MYLK3, MYLK, MYLK4, MYLK2).
- SST activates SSTR2.
- SSTR2 activates GNAI2/GNAI1/GNAI3.
- GNAI2/GNAI1/GNAI3 inhibits ADCY1 group (ADCY1, ADCY2, ADCY3, ADCY4, ADCY5, ADCY6, ADCY7, ADCY8, ADCY9).
- ADCY1 group activates 3',5'-Cyclic AMP.
- 3',5'-Cyclic AMP activates PRKACG/PRKACA/PRKACB.
- 3',5'-Cyclic AMP indirectly activates KCNE2/KCNQ1 and KCNJ1 group (KCNJ1, KCNJ2, KCNJ10, KCNJ16).
- PRKACG/PRKACA/PRKACB activates EZR by phosphorylation.
- Histamine activates HRH2.
- HRH2 activates GNAS/112632630 [GNAS].
- GNAS/112632630 [GNAS] activates ADCY1 group.

## Genes
- MYLK3 (112614388): myosin light chain kinase 3 isoform X1 [K00907; EC 2.7.11.18]
- MYLK (112619273): myosin light chain kinase, smooth muscle isoform X1 [K00907; EC 2.7.11.18]
- MYLK4 (112623401): myosin light chain kinase family member 4 [K00907; EC 2.7.11.18]
- MYLK2 (112633275): myosin light chain kinase 2, skeletal/cardiac muscle [K00907; EC 2.7.11.18]
- ATP1A3 (112612104): sodium/potassium-transporting ATPase subunit alpha-3 isoform X1 [K01539; EC 7.2.2.13]
- ATP1A2 (112619193): sodium/potassium-transporting ATPase subunit alpha-2 isoform X1 [K01539; EC 7.2.2.13]
- ATP1A4 (112619203): sodium/potassium-transporting ATPase subunit alpha-4 [K01539; EC 7.2.2.13]
- ATP1A1 (112623023): sodium/potassium-transporting ATPase subunit alpha-1 isoform X1 [K01539; EC 7.2.2.13]
- ATP1B1 (112610087): sodium/potassium-transporting ATPase subunit beta-1 isoform X1 [K01540]
- ATP1B2 (112610200): sodium/potassium-transporting ATPase subunit beta-2 isoform X1 [K01540]
- ATP1B4 (112615984): protein ATP1B4 isoform X1 [K01540]
- ATP1B3 (112619552): sodium/potassium-transporting ATPase subunit beta-3 [K01540]
- ATP4A (112613167): potassium-transporting ATPase alpha chain 1 [K01542; EC 7.2.2.19]
- ATP4B (112610870): potassium-transporting ATPase subunit beta [K01543; EC 7.2.2.19]
- CALML6 (112609174): calmodulin-like protein 6 isoform X1 [K02183]
- CALM3 (112612423): calmodulin-3 isoform X1 [K02183]
- CALML4 (112627411): LOW QUALITY PROTEIN: calmodulin-like protein 4 [K02183]
- CALM1 (112628492): calmodulin-1 isoform X1 [K02183]
- 112631384: calmodulin [K02183]
- CALML3 (112631589): calmodulin-like protein 3 [K02183]
- CALML5 (112631867): calmodulin-like protein 5 [K02183]
- CALM2 (112636897): calmodulin-2 isoform X1 [K02183]
- PRKCA (112609643): protein kinase C alpha type [K02677; EC 2.7.11.13]
- CHRM3 (112611467): muscarinic acetylcholine receptor M3 [K04131]
- HRH2 (112626543): histamine H2 receptor isoform X1 [K04150]
- CCKBR (112606555): gastrin/cholecystokinin type B receptor isoform X1 [K04195]
- SSTR2 (112609336): somatostatin receptor 2 [K04218]
- PRKACG (112608183): cAMP-dependent protein kinase catalytic subunit gamma [K04345; EC 2.7.11.11]
- PRKACA (112612552): cAMP-dependent protein kinase catalytic subunit alpha isoform X1 [K04345; EC 2.7.11.11]
- PRKACB (112618864): cAMP-dependent protein kinase catalytic subunit beta isoform X1 [K04345; EC 2.7.11.11]
- CAMK2B (112621751): calcium/calmodulin-dependent protein kinase type II subunit beta isoform X1 [K04515; EC 2.7.11.17]
- CAMK2D (112624412): calcium/calmodulin-dependent protein kinase type II subunit delta isoform X1 [K04515; EC 2.7.11.17]
- CAMK2A (112625819): calcium/calmodulin-dependent protein kinase type II subunit alpha isoform X1 [K04515; EC 2.7.11.17]
- CAMK2G (112631191): calcium/calmodulin-dependent protein kinase type II subunit gamma isoform X1 [K04515; EC 2.7.11.17]
- GNAI2 (112618989): guanine nucleotide-binding protein G(i) subunit alpha-2 isoform X1 [K04630]
- GNAI1 (112620903): guanine nucleotide-binding protein G(i) subunit alpha-1 isoform X1 [K04630]
- GNAI3 (112625820): guanine nucleotide-binding protein G(k) subunit alpha [K04630]
- GNAS (112632629): guanine nucleotide-binding protein G(s) subunit alpha isoforms XLas isoform X1 [K04632]
- 112632630: guanine nucleotide-binding protein G(s) subunit alpha [K04632]
- GNAQ (112607858): guanine nucleotide-binding protein G(q) subunit alpha [K04634]
- KCNE2 (112621135): potassium voltage-gated channel Isk-related subfamily E member 2 [K04896]
- KCNK2 (112612170): potassium channel subfamily K member 2 isoform X1 [K04913]
- KCNK10 (112628917): potassium channel subfamily K member 10 [K04920]
- KCNQ1 (112606946): potassium voltage-gated channel KQT-like subfamily member 1 [K04926]
- ITPR1 (112618470): inositol 1,4,5-trisphosphate receptor type 1 [K04958]
- ITPR2 (112634518): inositol 1,4,5-trisphosphate receptor type 2 [K04959]
- ITPR3 (112622816): inositol 1,4,5-trisphosphate receptor type 3 [K04960]
- KCNJ1 (112606226): potassium inwardly-rectifying channel subfamily J member 1 [K04995]
- KCNJ2 (112610378): potassium inwardly-rectifying channel subfamily J member 2 [K04996]
- KCNJ10 (112611281): potassium inwardly-rectifying channel subfamily J member 10 [K05003]
- KCNJ16 (112609938): potassium inwardly-rectifying channel subfamily J member 16 [K05009]
- CFTR (112620581): cystic fibrosis transmembrane conductance regulator [K05031; EC 5.6.1.6]
- SST (112619010): somatostatin [K05237]
- ACTG1 (112609651): actin, cytoplasmic 2 isoform X1 [K05692]
- 112611351: actin, cytoplasmic 1 isoform X1 [K05692]
- 112617717: actin, cytoplasmic 2-like [K05692]
- 112629346: actin, cytoskeletal 4-like [K05692]
- 112630227: LOW QUALITY PROTEIN: actin, alpha skeletal muscle-like [K05692]
- ACTB (112634325): actin, cytoplasmic 1 isoform X1 [K05692]
- SLC9A1 (112635877): solute carrier family 9 (sodium/hydrogen exchanger), member 1 [K05742]
- PLCB3 (112607332): 1-phosphatidylinositol 4,5-bisphosphate phosphodiesterase beta-3 isoform X1 [K05858; EC 3.1.4.11]
- PLCB2 (112627584): 1-phosphatidylinositol 4,5-bisphosphate phosphodiesterase beta-2 isoform X1 [K05858; EC 3.1.4.11]
- PLCB1 (112633067): 1-phosphatidylinositol 4,5-bisphosphate phosphodiesterase beta-1 isoform X1 [K05858; EC 3.1.4.11]
- PLCB4 (112633206): 1-phosphatidylinositol 4,5-bisphosphate phosphodiesterase beta-4 isoform X1 [K05858; EC 3.1.4.11]
- EZR (112622460): ezrin isoform X1 [K08007]
- ADCY1 (112620936): adenylate cyclase type 1 isoform X1 [K08041; EC 4.6.1.1]
- ADCY2 (112625956): adenylate cyclase type 2 [K08042; EC 4.6.1.1]
- ADCY3 (112604540): adenylate cyclase type 3 isoform X1 [K08043; EC 4.6.1.1]
- ADCY4 (112629482): adenylate cyclase type 4 [K08044; EC 4.6.1.1]
- ADCY5 (112618524): adenylate cyclase type 5 [K08045; EC 4.6.1.1]
- ADCY6 (112635149): adenylate cyclase type 6 [K08046; EC 4.6.1.1]
- ADCY7 (112613998): adenylate cyclase type 7 isoform X1 [K08047; EC 4.6.1.1]
- ADCY8 (112630332): adenylate cyclase type 8 isoform X1 [K08048; EC 4.6.1.1]
- ADCY9 (112614524): adenylate cyclase type 9 [K08049; EC 4.6.1.1]
- GAST (112609401): gastrin [K13768]
- SLC4A2 (112620080): solute carrier family 4 (anion exchanger), member 2 [K13855]
- SLC9A4 (112605090): solute carrier family 9 (sodium/hydrogen exchanger), member 4 [K13961]
- SLC26A7 (112630073): solute carrier family 26 (anion exchange transporter), member 7 [K13962]
- CA2 (112630001): carbonic anhydrase 2 isoform X1 [K18245; EC 4.2.1.1]
- PRKCB (112614190): protein kinase C beta type isoform X1 [K19662; EC 2.7.11.13]
- PRKCG (112613317): protein kinase C gamma type [K19663; EC 2.7.11.13]

This pathway is Gastric acid secretion - Theropithecus gelada (gelada).
KEGG pathway tge04971
Class: Organismal Systems > Digestive system
